AGORA2 Anaerococcus obesiensis ph10: Ubiquinone and other terpenoid-quinone biosynthesis
Organism: Anaerococcus obesiensis ph10
12 reactions.

1. Hydroxybenzoate octaprenyltransferase (HBZOPT), EC 2.5.1.39
   4-hydroxybenzoate + all-trans-Octaprenyl diphosphate => 3-Octaprenyl-4-hydroxybenzoate + Diphosphate  (cytosol)
   MetaNetX MNXR55621

2. Octaprenyl-hydroxybenzoate decarboxylase (OPHBDC), EC 4.1.1.-
   3-Octaprenyl-4-hydroxybenzoate + H+ => 2-Octaprenylphenol + CO2  (cytosol)
   MetaNetX MNXR3978

3. 2-Octaprenylphenol hydroxylase (anaerobic) (OPHHX3)
   2-Octaprenylphenol + 2 ATP + 3 H2O + NAD+ => 2-Octaprenyl-6-hydroxyphenol + 2 ADP + 3 H+ + NADH + 2 phosphate  (cytosol)
   MetaNetX MNXR3981

4. 2-octaprenyl-6-hydroxyphenol methylase (OHPHM), EC 2.1.1.222, 2.1.1.64
   2-Octaprenyl-6-hydroxyphenol + S-Adenosyl-L-methionine => 2-Octaprenyl-6-methoxyphenol + S-Adenosyl-L-homocysteine + H+  (cytosol)
   MetaNetX MNXR3953

5. 2-octaprenyl-6-methoxyphenol hydroxylase (anaerobic) (OMPHHX3), EC 1.14.13.-
   2-Octaprenyl-6-methoxyphenol + 2 ATP + 3 H2O + NAD+ => 2-Octaprenyl-6-methoxy-1,4-benzoquinol + 2 ADP + 3 H+ + NADH + 2 phosphate  (cytosol)

6. 2-Octaprenyl-6-methoxy-benzoquinol methylase (OMBZLM), EC 2.1.1.201
   2-Octaprenyl-6-methoxy-1,4-benzoquinol + S-Adenosyl-L-methionine => 2-Octaprenyl-3-methyl-6-methoxy- 1,4-benzoquinol + S-Adenosyl-L-homocysteine + H+  (cytosol)
   MetaNetX MNXR69584

7. 2-Octaprenyl-3-methyl-6-methoxy-1,4-benzoquinol hydroxylase (anaerobic) (OMMBLHX3), EC 1.14.13.-
   2-Octaprenyl-3-methyl-6-methoxy- 1,4-benzoquinol + 2 ATP + 3 H2O + NAD+ => 2-Octaprenyl-3-methyl-5-hydroxy-6-methoxy-1,4-benzoquinol + 2 ADP + 3 H+ + NADH + 2 phosphate  (cytosol)
   MetaNetX MNXR69587

8. 3-Dimethylubiquinonol 3-methyltransferase (DMQMT), EC 2.1.1.64
   2-Octaprenyl-3-methyl-5-hydroxy-6-methoxy-1,4-benzoquinol + S-Adenosyl-L-methionine => S-Adenosyl-L-homocysteine + H+ + Ubiquinol-8  (cytosol)
   MetaNetX MNXR1632

9. S-adenosylmethione:2-demthylmenaquinone methyltransferase (menaquinone 7), reversed (AMMQT7rev), EC 2.1.1.163
   S-Adenosyl-L-homocysteine + H+ + Menaquinone 7 => 2-Demethylmenaquinone 7 + S-Adenosyl-L-methionine  (cytosol)
   MetaNetX MNXR81103

10. 1,4-dihydroxy-2-naphthoate polyprenyltransferase (DHNAOT7), EC 2.5.1.74
   2-Demethylmenaquinone 7 + CO2 + NADH + Diphosphate => 1,4-Dihydroxy-2-naphthoate + all-trans-Heptaprenyl diphosphate + NAD+  (cytosol)
   MetaNetX MNXR79883

11. 1,4-dihydroxy-2-naphthoate octaprenyltransferase (DHNAOT4), EC 2.5.1.74
   1,4-Dihydroxy-2-naphthoate + H+ + all-trans-Octaprenyl diphosphate => 2-Demethylmenaquinol 8 + CO2 + Diphosphate  (cytosol)
   MetaNetX MNXR55224

12. S-adenosylmethione:2-demthylmenaquinone methyltransferase (menaquinone 8) (AMMQT8)
   2-Demethylmenaquinone 8 + S-Adenosyl-L-methionine => S-Adenosyl-L-homocysteine + H+ + Menaquinone 8  (cytosol)